Organism: Brachypodium distachyon
Source: MapMan bin assignment (PLAZA 5.0)

Genes assigned to this bin (7):
- LOC100828374 (histone-lysine N-methyltransferase ATX4)
- LOC100829121 (histone-lysine N-methyltransferase TRX1)
- LOC100829404 (histone-lysine N-methyltransferase ATXR3)
- LOC100832918 (histone-lysine N-methyltransferase ATXR2)
- LOC100837788 (histone-lysine N-methyltransferase ATX4)
- LOC100843412 (cationic amino acid transporter 1)
- LOC100843629 (uncharacterized LOC100843629)

MapMan bin: Chromatin organisation > post-translational histone modification > histone lysine methylation > class-III histone methyltransferase (Trithorax)
Identifier: 12.3.3.4
Parent bin: Chromatin organisation > post-translational histone modification > histone lysine methylation
